Organism: Cairina moschata. Proteins placed by automatic annotation (unreviewed entries).

Sub-pathway: D-glucuronate from myo-inositol
Step 1 of 1: inositol oxygenase (EC 1.13.99.1). Genes: ENSCMMG00000000712.1 (A0A8C3GDD5)
  myo-inositol + O2 = D-glucuronate + H2O + H(+) [RHEA:23696]

Pathway: myo-inositol degradation into D-glucuronate (polyol metabolism) in Cairina moschata.
